Organism: Rhizoclosmatium globosum. Proteins placed by automatic annotation (unreviewed entries).

Sub-pathway: AMP from adenosine
Step 1 of 1: adenosine kinase (EC 2.7.1.20). Genes: BCR33DRAFT_788718 (A0A1Y2BVU7), BCR33DRAFT_767218 (A0A1Y2C5Q2), BCR33DRAFT_767217 (A0A1Y2C663)
  adenosine + ATP = AMP + ADP + H(+) [RHEA:20824]

Pathway: AMP biosynthesis via salvage pathway (purine metabolism) in Rhizoclosmatium globosum.
